3',5'-cyclic di-GMP biosynthesis in Caenispirillum bisanense

Class: Purine metabolism. Proteins placed by automatic annotation (unreviewed entries).

Member: diguanylate cyclase (EC 2.7.7.65). Genes: SAMN05421508_10575 (A0A286GK82)
  2 GTP = 3',3'-c-di-GMP + 2 diphosphate [RHEA:24898]
